Tyrosine, Tryptophan, and Phenylalanine Metabolism in Maribacter thermophilus HT7 2
Subsystem of EMBL GEMs Maribacter thermophilus HT7 2, a genome-scale metabolic model of Maribacter thermophilus HT7 2. It holds 21 reactions and 22 genes.
The model file names no subsystems; reactions are grouped by the subsystem or pathway that their identifiers have in BiGG, VMH, KEGG or MetaCyc, so a group may be only a fragment of its pathway.

reaction | equation | compartment | EC | gene rule | PMID
DDPA: 3-deoxy-D-arabino-heptulosonate 7-phosphate synthetase | D-Erythrose 4-phosphate + H2O + Phosphoenolpyruvate => 2-Dehydro-3-deoxy-D-arabino-heptonate 7-phosphate + Phosphate | cytosol | 2.5.1.54 | WP_047247617.1 | -
DHQS: 3-dehydroquinate synthase | 2-Dehydro-3-deoxy-D-arabino-heptonate 7-phosphate => 3-Dehydroquinate + Phosphate | cytosol | 4.2.3.4 | WP_047244819.1 or WP_047245406.1 or WP_047247869.1 | -
DHQTi: 3-dehydroquinate dehydratase, irreversible | 3-Dehydroquinate => 3-Dehydroshikimate + H2O | cytosol | 4.2.1.10 | WP_047244790.1 | -
SHK3Dr: Shikimate dehydrogenase | 3-Dehydroshikimate + H+ + NADPH <=> NADP+ + Shikimate | cytosol | 1.1.1.282 | WP_047245881.1 | -
SHKK: Shikimate kinase | ATP + Shikimate => ADP + H+ + Shikimate 5-phosphate | cytosol | 2.7.1.71 | WP_047247869.1 | -
PSCVT: 3-phosphoshikimate 1-carboxyvinyltransferase | Phosphoenolpyruvate + Shikimate 5-phosphate <=> 5-O-(1-Carboxyvinyl)-3-phosphoshikimate + Phosphate | cytosol | 2.5.1.19 | WP_047247622.1 | -
CHORS: Chorismate synthase | 5-O-(1-Carboxyvinyl)-3-phosphoshikimate => Chorismate + Phosphate | cytosol | 4.2.3.5 | WP_047245214.1 | -
ANS: Anthranilate synthase | Chorismate + L-Glutamine => Anthranilate + L-Glutamate + H+ + Pyruvate | cytosol | 4.1.3.27 | WP_047244688.1 or WP_047244690.1 or (WP_047244689.1 and WP_047244690.1) | -
ANPRT: Anthranilate phosphoribosyltransferase | Anthranilate + 5-Phospho-alpha-D-ribose 1-diphosphate => Diphosphate + N-(5-Phospho-D-ribosyl)anthranilate | cytosol | 2.4.2.18 | WP_047244688.1 or WP_047244690.1 | -
PRAIi: Phosphoribosylanthranilate isomerase (irreversible) | N-(5-Phospho-D-ribosyl)anthranilate => 1-(2-Carboxyphenylamino)-1-deoxy-D-ribulose 5-phosphate | cytosol | 5.3.1.24 | WP_047244686.1 | -
IGPS: Indole-3-glycerol-phosphate synthase | 1-(2-Carboxyphenylamino)-1-deoxy-D-ribulose 5-phosphate + H+ => C'-(3-Indolyl)-glycerol 3-phosphate + CO2 + H2O | cytosol | 4.1.1.48 | WP_047244686.1 or WP_047244687.1 | -
TRPS1: Tryptophan synthase (indoleglycerol phosphate) | C'-(3-Indolyl)-glycerol 3-phosphate + L-Serine => Glyceraldehyde 3-phosphate + H2O + L-Tryptophan | cytosol | 4.2.1.20 | WP_047244684.1 or (WP_047244684.1 and WP_047244685.1) | -
TRPS3: Tryptophan synthase (indoleglycerol phosphate) | C'-(3-Indolyl)-glycerol 3-phosphate => Glyceraldehyde 3-phosphate + Indole | cytosol | 4.2.1.20 | WP_047244684.1 | -
TRPS2: Tryptophan synthase (indole) | Indole + L-Serine => H2O + L-Tryptophan | cytosol | 4.2.1.20 | WP_047244685.1 | -
PHETA1: Phenylalanine transaminase | 2-Oxoglutarate + L-Phenylalanine <=> L-Glutamate + Phenylpyruvate | cytosol | 2.6.1.9 | WP_047246793.1 or WP_047247042.1 or WP_047247399.1 or WP_047247615.1 or WP_047247662.1 | -
TYRTA: Tyrosine transaminase | 2-Oxoglutarate + L-Tyrosine <=> 3-(4-Hydroxyphenyl)pyruvate + L-Glutamate | cytosol | 2.6.1.1, 2.6.1.5, 2.6.1.57 | WP_047246793.1 or WP_047247042.1 or WP_047247399.1 or WP_047247615.1 or WP_047247662.1 | -
CHORM: Chorismate mutase | Chorismate => Prephenate | cytosol | 5.4.99.5 | WP_047247614.1 or WP_047247617.1 | -
PPND: Prephenate dehydrogenase | NAD+ + Prephenate => 3-(4-Hydroxyphenyl)pyruvate + CO2 + NADH | cytosol | 1.3.1.12 | WP_047247616.1 | -
PPNDH: Prephenate dehydratase | H+ + Prephenate => CO2 + H2O + Phenylpyruvate | cytosol | 4.2.1.91 | WP_047247614.1 | -
INDPYRD: Indole 3 pyruvate decarboxylase | H+ + Indolepyruvate <=> CO2 + Indole 3 acetaldehyde | cytosol | 4.1.1.74 | - | -
IORb: Indolepyruvate ferredoxin oxidoreductase | CoA + Indolepyruvate + Ferredoxin (oxidized form 4:2) <=> CO2 + H+ + Ferredoxin (reduced form 4:2) + S-2-(indol-3-yl)acetyl-CoA | cytosol | - | - | -

Genes: WP_047244688.1, WP_047244690.1, WP_047244689.1, WP_047247614.1, WP_047247617.1, WP_047245214.1, WP_047244819.1, WP_047245406.1, WP_047247869.1, WP_047244790.1, WP_047244686.1, WP_047244687.1, WP_047246793.1, WP_047247042.1, WP_047247399.1, WP_047247615.1, WP_047247662.1, WP_047247616.1, WP_047247622.1, WP_047245881.1, WP_047244684.1, WP_047244685.1